Siroheme biosynthesis in Bacillus benzoevorans

Class: Porphyrin-containing compound metabolism. Proteins placed by automatic annotation (unreviewed entries).

Sub-pathway: sirohydrochlorin from precorrin-2
Step 1 of 1: precorrin-2 dehydrogenase (EC 1.3.1.76). Genes: HNR53_004015 (A0A7X0HXC9)
  precorrin-2 + NAD(+) = sirohydrochlorin + NADH + 2 H(+) [RHEA:15613]
